Thiamine diphosphate biosynthesis in Schinkia azotoformans LMG 9581

Class: Cofactor biosynthesis. Proteins placed by automatic annotation (unreviewed entries).

Sub-pathway: 4-methyl-5-(2-phosphoethyl)-thiazole from 5-(2-hydroxyethyl)-4-methylthiazole
Step 1 of 1: hydroxyethylthiazole kinase (EC 2.7.1.50). Genes: thiM (BAZO_01992, K6CD21)
  5-(2-hydroxyethyl)-4-methylthiazole + ATP = 4-methyl-5-(2-phosphooxyethyl)-thiazole + ADP + H(+) [RHEA:24212]

Sub-pathway: thiamine phosphate from 4-amino-2-methyl-5-diphosphomethylpyrimidine and 4-methyl-5-(2-phosphoethyl)-thiazole
Step 1 of 1: thiamine phosphate synthase (EC 2.5.1.3). Genes: thiE (BAZO_00230, K6DS58)
  2-(2-carboxy-4-methylthiazol-5-yl)ethyl phosphate + 4-amino-2-methyl-5-(diphosphooxymethyl)pyrimidine + 2 H(+) = thiamine phosphate + CO2 + diphosphate [RHEA:47848]
  2-[(2R,5Z)-2-carboxy-4-methylthiazol-5(2H)-ylidene]ethyl phosphate + 4-amino-2-methyl-5-(diphosphooxymethyl)pyrimidine + 2 H(+) = thiamine phosphate + CO2 + diphosphate [RHEA:47844]
  4-methyl-5-(2-phosphooxyethyl)-thiazole + 4-amino-2-methyl-5-(diphosphooxymethyl)pyrimidine + H(+) = thiamine phosphate + diphosphate [RHEA:22328]

Sub-pathway: thiamine diphosphate from thiamine phosphate
Step 1 of 1: thiamine-phosphate kinase (EC 2.7.4.16). Genes: thiL (BAZO_13629, K6D8W1)
  thiamine phosphate + ATP = thiamine diphosphate + ADP [RHEA:15913]

Not placed at a step:
Member: phosphomethylpyrimidine synthase (EC 4.1.99.17). Genes: thiC (BAZO_09701, K6C7S8)
  5-amino-1-(5-phospho-beta-D-ribosyl)imidazole + S-adenosyl-L-methionine = 4-amino-2-methyl-5-(phosphooxymethyl)pyrimidine + CO + 5'-deoxyadenosine + formate + L-methionine + 3 H(+) [RHEA:24840]
Member: thiazole synthase (EC 2.8.1.10). Genes: thiG (BAZO_07084, K6DIL1)
  [ThiS sulfur-carrier protein]-C-terminal-Gly-aminoethanethioate + 2-iminoacetate + 1-deoxy-D-xylulose 5-phosphate = [ThiS sulfur-carrier protein]-C-terminal Gly-Gly + 2-[(2R,5Z)-2-carboxy-4-methylthiazol-5(2H)-ylidene]ethyl phosphate + 2 H2O + H(+) [RHEA:26297]
Member: aminopyrimidine aminohydrolase (EC 3.5.99.2). Genes: BAZO_13334 (K6DUW2)
  4-amino-5-aminomethyl-2-methylpyrimidine + H2O = 4-amino-5-hydroxymethyl-2-methylpyrimidine + NH4(+) [RHEA:31799]
  thiamine + H2O = 5-(2-hydroxyethyl)-4-methylthiazole + 4-amino-5-hydroxymethyl-2-methylpyrimidine + H(+) [RHEA:17509]
